L-histidine biosynthesis in Natranaerovirga hydrolytica

Class: Amino-acid biosynthesis. Proteins placed by automatic annotation (unreviewed entries).

Sub-pathway: L-histidine from 5-phospho-alpha-D-ribose 1-diphosphate
Step 1 of 9: ATP phosphoribosyltransferase (EC 2.4.2.17). Genes: hisG (EDC19_0686, A0A4R1MYH1)
  1-(5-phospho-beta-D-ribosyl)-ATP + diphosphate = 5-phospho-alpha-D-ribose 1-diphosphate + ATP [RHEA:18473]
Step 3 of 9: phosphoribosyl-AMP cyclohydrolase (EC 3.5.4.19); phosphoribosyl-ATP diphosphatase (EC 3.6.1.31). Genes: hisI (EDC19_0679, A0A4R1N5J6)
  1-(5-phospho-beta-D-ribosyl)-5'-AMP + H2O = 1-(5-phospho-beta-D-ribosyl)-5-[(5-phospho-beta-D-ribosylamino)methylideneamino]imidazole-4-carboxamide [RHEA:20049]
  1-(5-phospho-beta-D-ribosyl)-ATP + H2O = 1-(5-phospho-beta-D-ribosyl)-5'-AMP + diphosphate + H(+) [RHEA:22828]
Step 4 of 9: 1-(5-phosphoribosyl)-5-[(5-phosphoribosylamino)methylideneamino]imidazole-4-carboxamide isomerase (EC 5.3.1.16). Genes: hisA (EDC19_0681, A0A4V2Q1N2)
  1-(5-phospho-beta-D-ribosyl)-5-[(5-phospho-beta-D-ribosylamino)methylideneamino]imidazole-4-carboxamide = 5-[(5-phospho-1-deoxy-D-ribulos-1-ylimino)methylamino]-1-(5-phospho-beta-D-ribosyl)imidazole-4-carboxamide [RHEA:15469]
Step 5 of 9: imidazole glycerol-phosphate synthase (EC 4.3.2.10). Genes: hisF (EDC19_0680, A0A4R1N052)
  5-[(5-phospho-1-deoxy-D-ribulos-1-ylimino)methylamino]-1-(5-phospho-beta-D-ribosyl)imidazole-4-carboxamide + L-glutamine = D-erythro-1-(imidazol-4-yl)glycerol 3-phosphate + 5-amino-1-(5-phospho-beta-D-ribosyl)imidazole-4-carboxamide + L-glutamate + H(+) [RHEA:24793]
Step 5 of 9: imidazole glycerol-phosphate synthase (EC 4.3.2.10); glutaminase (EC 3.5.1.2). Genes: hisH (EDC19_0682, A0A4R1N092)
  5-[(5-phospho-1-deoxy-D-ribulos-1-ylimino)methylamino]-1-(5-phospho-beta-D-ribosyl)imidazole-4-carboxamide + L-glutamine = D-erythro-1-(imidazol-4-yl)glycerol 3-phosphate + 5-amino-1-(5-phospho-beta-D-ribosyl)imidazole-4-carboxamide + L-glutamate + H(+) [RHEA:24793]
  L-glutamine + H2O = L-glutamate + NH4(+) [RHEA:15889]
Step 6 of 9: imidazoleglycerol-phosphate dehydratase (EC 4.2.1.19). Genes: hisB (EDC19_0683, A0A4R1N6K5)
  D-erythro-1-(imidazol-4-yl)glycerol 3-phosphate = 3-(imidazol-4-yl)-2-oxopropyl phosphate + H2O [RHEA:11040]
Step 7 of 9: histidinol-phosphate transaminase (EC 2.6.1.9). Genes: hisC (EDC19_2014, A0A4R1MJA3), hisC (EDC19_0684, A0A4R1N2N2)
  L-histidinol phosphate + 2-oxoglutarate = 3-(imidazol-4-yl)-2-oxopropyl phosphate + L-glutamate [RHEA:23744]
Step 8 of 9: histidinol-phosphatase (EC 3.1.3.15). Genes: EDC19_0976 (A0A4R1MZ60)
  L-histidinol phosphate + H2O = L-histidinol + phosphate [RHEA:14465]
Step 9 of 9: histidinol dehydrogenase (EC 1.1.1.23). Genes: hisD (EDC19_0685, A0A4R1MYP6)
  L-histidinol + 2 NAD(+) + H2O = L-histidine + 2 NADH + 3 H(+) [RHEA:20641]

Not placed at a step:
Other members. Genes: hisZ (EDC19_0687, A0A4R1MYA8)
